Lysine degradation in unclassified Lachnospiraceae (metagenomic species pangenome msp_1819)
Subsystem of Gut microbiome atlas model msp_1819, a genome-scale metabolic model of unclassified Lachnospiraceae (metagenomic species pangenome msp_1819). It holds 5 reactions.
The model file names no subsystems; reactions are grouped by the subsystem or pathway that their identifiers have in BiGG, VMH, KEGG or MetaCyc, so a group may be only a fragment of its pathway.

reaction | equation | compartment | EC | gene rule | PMID
L-Lysine carboxy-lyase | L-Lysine + H+ → CO2 + Cadaverine | cytosol | 4.1.1.18 | - | -
Butanoyl-CoA:(acceptor) 2,3-oxidoreductase | NADH + H+ + Crotonyl-CoA → NAD + Butyryl-CoA | cytosol | 1.3.1.44, 1.3.99.2 | - | -
4-Trimethylammoniobutanal:NAD+ 1-oxidoreductase | H2O + NAD + 4-Trimethylammoniobutanal → NADH + 2 H+ + gamma-butyrobetaine | cytosol | 1.2.1.3, 1.2.1.47 | - | -
5,10-Methylenetetrahydrofolate:glycine hydroxymethyltransferase | Glycine + 4-Trimethylammoniobutanal ⇌ 3-Hydroxy-N6,N6,N6-trimethyl-L-lysine | cytosol | 2.1.2.1, 4.1.2.- | - | -
D-Lysine:2-oxocarboxylate aminotransferase | D-Lysine + 2-Oxo acid ⇌ H+ + 2-Oxo-6-aminocaproate + D-Amino acid | cytosol | 2.6.1.21 | - | -